A KEGG organism pathway
Organism: Kazachstania africana (Eukaryotes > Fungi > Ascomycetes > Saccharomycetes)
Projected from a reference pathway through KEGG orthologs, so not all of it need apply to this organism.

Interactions and regulation (reference wiring, genes placed by orthology)
KAFR0B06320 activates KAFR0G02420.
KAFR0G02420 activates KAFR0C01040 group (KAFR0C01040, KAFR0D03700, KAFR0L00990, KAFR0C03910, KAFR0G03070, KAFR0A04480, KAFR0C04660).

Genes
KAFR0B06320 (KAFR_0B06320): hypothetical protein [K04393]
KAFR0G02420 (KAFR_0G02420): hypothetical protein [K23612]
KAFR0C01040 (KAFR_0C01040): hypothetical protein [K17260]
KAFR0D03700 (KAFR_0D03700): hypothetical protein [K18584]
KAFR0A04480 (KAFR_0A04480): hypothetical protein [K05757]
KAFR0C04660 (KAFR_0C04660): hypothetical protein [K05758]
KAFR0G03070 (KAFR_0G03070): hypothetical protein [K05756]
KAFR0C03910 (KAFR_0C03910): hypothetical protein [K05755]
KAFR0L00990 (KAFR_0L00990): hypothetical protein [K05754]
KAFR0I02330 (KAFR_0I02330): hypothetical protein [K16938]
KAFR0F04120 (KAFR_0F04120): hypothetical protein [K04646]
KAFR0A03120 (KAFR_0A03120): hypothetical protein [K04513]
KAFR0B00480 (KAFR_0B00480): hypothetical protein [K04513]

The pathway described above: Bacterial invasion of epithelial cells - Kazachstania africana
KEGG pathway kaf05100
Class: Human Diseases > Infectious disease: bacterial

Many pathogenic bacteria can invade phagocytic and non-phagocytic cells and colonize them intracellularly, then become disseminated to other cells. Invasive bacteria induce their own uptake by non-phagocytic host cells (e.g. epithelial cells) using two mechanisms referred to as zipper model and trigger model. Listeria, Staphylococcus, Streptococcus, and Yersinia are examples of bacteria that enter using the zipper model. These bacteria express proteins on their surfaces that interact with cellular receptors, initiating signalling cascades that result in close apposition of the cellular membrane around the entering bacteria. Shigella and Salmonella are the examples of bacteria entering cells using the trigger model. These bacteria use type III secretion systems to inject protein effectors that interact with the actin cytoskeleton.
